Ubiquinone biosynthesis in Luteithermobacter gelatinilyticus MEBiC09520

Genome GCF_005849285.1 (Alphaproteobacteria); 7 of 9 orthologous groups present.

- UbiA, 4-hydroxybenzoate polyprenyltransferase (COG0382; EC 2.5.1.39): FE788_RS03445 (WP_138379327.1, 316 aa)
  an all-trans-polyprenyl diphosphate + 4-hydroxybenzoate = a 4-hydroxy-3-(all-trans-polyprenyl)benzoate + diphosphate
- UbiD, 3-polyprenyl-4-hydroxybenzoate decarboxylase catalytic subunit (COG0043; EC 4.1.1.98): FE788_RS11680 (WP_138380806.1, 502 aa)
  a 4-hydroxy-3-(all-trans-polyprenyl)benzoate + H(+) = a 2-(all-trans-polyprenyl)phenol + CO2
- UbiX, 3-polyprenyl-4-hydroxybenzoate decarboxylase partner subunit (COG0163; EC 2.5.1.129): FE788_RS13800 (WP_138381186.1, 192 aa)
  dimethylallyl phosphate + FMNH2 = prenylated FMNH2 + phosphate
- UbiH, 2-polyprenyl-6-methoxyphenol hydroxylase (COG0654; EC 1.14.13.240): FE788_RS00715 (WP_138378845.1, 774 aa), FE788_RS01285 (WP_168190210.1, 421 aa), FE788_RS01620 (WP_138378999.1, 402 aa), FE788_RS08945 (WP_138380315.1, 536 aa), FE788_RS12885 (WP_138381022.1, 563 aa)
  a 2-(all-trans-polyprenyl)phenol + NADPH + O2 + H(+) = a 3-(all-trans-polyprenyl)benzene-1,2-diol + NADP(+) + H2O
- AarF, Probable protein kinase of UbiI (COG0661): FE788_RS01465 (WP_138378973.1, 520 aa)
- UbiG, 2-polyprenyl-6-hydroxyphenol methylase (COG2227; EC 2.1.1.222): FE788_RS00295 (WP_138378774.1, 198 aa), FE788_RS00815 (WP_210414064.1, 276 aa)
  a 3-(all-trans-polyprenyl)benzene-1,2-diol + S-adenosyl-L-methionine = a 2-methoxy-6-(all-trans-polyprenyl)phenol + S-adenosyl-L-homocysteine + H(+)
- COQ7, Demethoxyubiquinone hydroxylase (COG2941; EC 1.14.99.60): FE788_RS05235 (WP_210414147.1, 195 aa)
  a 5-methoxy-2-methyl-3-(all-trans-polyprenyl)benzene-1,4-diol + AH2 + O2 = a 3-demethylubiquinol + A + H2O
Not found in this genome: UbiC (COG3161), COQ4 (COG5031)
